Pathway: Base excision repair - Eshraghiella crossota
KEGG pathway bcro03410
Organism: Eshraghiella crossota (Prokaryotes > Bacteria > Clostridia > Eshraghiella)
Derived from the reference map by orthology, which does not show that the pathway is active here.
Class: Genetic Information Processing > Replication and repair

[Genes]
  NQ527_04450: N-glycosylase [K03660; EC 3.2.2.-, 4.2.99.18]
  nth (NQ527_01155): endonuclease III [K10773; EC 3.2.2.-, 4.2.99.18]
  NQ527_06730: uracil-DNA glycosylase [K03648; EC 3.2.2.27]
  NQ527_06085: exodeoxyribonuclease III [K01142; EC 3.1.11.2]
  polA (NQ527_06995): DNA polymerase I [K02335; EC 2.7.7.7]
  recJ (NQ527_09085): single-stranded-DNA-specific exonuclease RecJ [K07462; EC 3.1.-.-]
